L-threonine biosynthesis in Lysinibacter cavernae

Class: Amino-acid biosynthesis. Proteins placed by automatic annotation (unreviewed entries).

Sub-pathway: L-threonine from L-aspartate
Step 1 of 5: aspartate kinase (EC 2.7.2.4). Genes: FHX76_003151 (A0A7X5TU23)
  L-aspartate + ATP = 4-phospho-L-aspartate + ADP [RHEA:23776]
Step 2 of 5: aspartate-semialdehyde dehydrogenase (EC 1.2.1.11). Genes: asd (FHX76_003150, A0A7X5R4M8)
  L-aspartate 4-semialdehyde + phosphate + NADP(+) = 4-phospho-L-aspartate + NADPH + H(+) [RHEA:24284]
Step 3 of 5: homoserine dehydrogenase (EC 1.1.1.3). Genes: FHX76_003256 (A0A7X5R466)
  L-homoserine + NAD(+) = L-aspartate 4-semialdehyde + NADH + H(+) [RHEA:15757]
  L-homoserine + NADP(+) = L-aspartate 4-semialdehyde + NADPH + H(+) [RHEA:15761]
Step 4 of 5: homoserine kinase (EC 2.7.1.39). Genes: thrB (FHX76_003254, A0A7X5R463)
  L-homoserine + ATP = O-phospho-L-homoserine + ADP + H(+) [RHEA:13985]
Step 5 of 5: threonine synthase (EC 4.2.3.1). Genes: FHX76_003255 (A0A7X5R441)
  O-phospho-L-homoserine + H2O = L-threonine + phosphate [RHEA:10840]
